# Nicotinate and nicotinamide metabolism - Amedibacterium intestinale JCM 30884
KEGG pathway aarg00760
Organism: Amedibacterium intestinale JCM 30884 (Prokaryotes > Bacteria > other Bacillota > Amedibacterium)
The steps and any description are KEGG's general ones. This genome's genes are matched to them by orthology.
Class: Metabolism > Metabolism of cofactors and vitamins

[Reactions]
  Nicotinate D-ribonucleotide <=> Deamino-NAD+. ATP + Nicotinate D-ribonucleotide <=> Diphosphate + Deamino-NAD+ (R03005, EC 2.7.7.18). Catalysed by nicotinate-nucleotide adenylyltransferase: nadD (Aargi30884_07850).
  Deamino-NAD+ => NAD+. ATP + Deamino-NAD+ + L-Glutamine + H2O <=> AMP + Diphosphate + NAD+ + L-Glutamate (R00257, EC 6.3.5.1). Catalysed by NAD+ synthase (glutamine-hydrolysing): nadE (Aargi30884_19470).
  Nicotinate D-ribonucleotide <=> Nicotinate. Nicotinate D-ribonucleotide + Diphosphate + ADP + Orthophosphate <=> Nicotinate + 5-Phospho-alpha-D-ribose 1-diphosphate + ATP + H2O + H+ (R01724, EC 6.3.4.21). Catalysed by nicotinate phosphoribosyltransferase: Aargi30884_02620.
  Nicotinate D-ribonucleotide => Nicotinate D-ribonucleoside. Nicotinate D-ribonucleotide + H2O <=> Nicotinate D-ribonucleoside + Orthophosphate (R03346, EC 3.1.3.5). Catalysed by 5'-nucleotidase: Aargi30884_05360.
  Nicotinate D-ribonucleoside <=> Nicotinate. Nicotinate D-ribonucleoside + Orthophosphate <=> Nicotinate + alpha-D-Ribose 1-phosphate + H+ (R02295, EC 2.4.2.1). Catalysed by purine-nucleoside phosphorylase: pupG (Aargi30884_26210); purine-nucleoside phosphorylase: Aargi30884_26290.
  Deamino-NAD+ => Nicotinate D-ribonucleotide. Deamino-NAD+ + H2O <=> AMP + Nicotinate D-ribonucleotide (R03004, EC 3.6.1.22). Catalysed by NAD+ diphosphatase: Aargi30884_22230.
  NAD+ => Nicotinamide D-ribonucleotide. NAD+ + H2O <=> AMP + Nicotinamide D-ribonucleotide (R00103, EC 3.6.1.22). Catalysed by NAD+ diphosphatase: Aargi30884_22230.
  Nicotinamide D-ribonucleotide <=> NAD+. ATP + Nicotinamide D-ribonucleotide <=> Diphosphate + NAD+ (R00137, EC 2.7.7.18). Catalysed by nicotinate-nucleotide adenylyltransferase: nadD.
  NAD+ => NADP+. ATP + NAD+ <=> ADP + NADP+ (R00104, EC 2.7.1.23). Catalysed by NAD+ kinase: nadK1 (Aargi30884_21420).
  NAD+ => Nicotinamide. NAD+ + Histone N6-acetyl-L-lysine + H2O <=> Nicotinamide + Histone-L-lysine + O-Acetyl-ADP-ribose + H+ (R10633, EC 2.3.1.286). Catalysed by NAD-dependent protein deacetylase/lipoamidase: cobB (Aargi30884_02720).
  NAD+ => Nicotinamide. NAD+ + Protein N6-acetyl-L-lysine + H2O <=> Nicotinamide + Protein lysine + O-Acetyl-ADP-ribose + H+ (R10634, EC 2.3.1.286). Catalysed by NAD-dependent protein deacetylase/lipoamidase: cobB.
  Nicotinamide D-ribonucleotide => Nicotinate D-ribonucleotide. Nicotinamide D-ribonucleotide + H2O <=> Nicotinate D-ribonucleotide + Ammonia (R02322, EC 3.5.1.42). Catalysed by nicotinamide-nucleotide amidase: cinA (Aargi30884_07730).
  Nicotinamide D-ribonucleotide => Nicotinamide-beta-riboside. Nicotinamide D-ribonucleotide + H2O <=> Nicotinamide-beta-riboside + Orthophosphate (R02323, EC 3.1.3.5). Catalysed by 5'-nucleotidase: Aargi30884_05360.
  Nicotinamide-beta-riboside <=> Nicotinamide. Nicotinamide-beta-riboside + Orthophosphate <=> Nicotinamide + alpha-D-Ribose 1-phosphate (R02294, EC 2.4.2.1). Catalysed by purine-nucleoside phosphorylase: pupG; purine-nucleoside phosphorylase: Aargi30884_26290.
